A KEGG organism pathway
Organism: Corynebacterium epidermidicanis (Prokaryotes > Bacteria > Actinomycetota > Corynebacterium)
Projected from a reference pathway through KEGG orthologs, so not all of it need apply to this organism.

[Reaction sequence 1]
1. L-Glutamate => L-Glutamyl 5-phosphate. ATP + L-Glutamate <=> ADP + L-Glutamyl 5-phosphate (R00239, EC 2.7.2.11). Catalysed by glutamate 5-kinase: proB (CEPID_09650).
2. L-Glutamyl 5-phosphate => L-Glutamate 5-semialdehyde. L-Glutamate 5-semialdehyde + Orthophosphate + NADP+ <=> L-Glutamyl 5-phosphate + NADPH + H+ (R03313, EC 1.2.1.41). Catalysed by glutamate-5-semialdehyde dehydrogenase: proA (CEPID_09640).
3. L-Glutamate 5-semialdehyde <=> (S)-1-Pyrroline-5-carboxylate. L-Glutamate 5-semialdehyde <=> (S)-1-Pyrroline-5-carboxylate + H2O (R03314). Non-enzymatic.
4. (S)-1-Pyrroline-5-carboxylate <=> L-Proline. L-Proline + NADP+ <=> (S)-1-Pyrroline-5-carboxylate + NADPH + H+ (R01251, EC 1.5.1.2). Catalysed by pyrroline-5-carboxylate reductase: proC (CEPID_11120).

[Reaction sequence 2]
1. L-Proline => (S)-1-Pyrroline-5-carboxylate. L-Proline + Quinone <=> (S)-1-Pyrroline-5-carboxylate + Hydroquinone (R01253, EC 1.5.5.2). Catalysed by RHH-type transcriptional regulator, proline utilization regulon repressor / proline dehydrogenase / delta 1-pyrroline-5-carboxylate dehydrogenase: CEPID_02625.
2. (S)-1-Pyrroline-5-carboxylate <=> L-Glutamate 5-semialdehyde. L-Glutamate 5-semialdehyde <=> (S)-1-Pyrroline-5-carboxylate + H2O (R03314). Non-enzymatic.
3. L-Glutamate 5-semialdehyde => L-Glutamate. L-Glutamate 5-semialdehyde + NADP+ + H2O <=> L-Glutamate + NADPH + H+ (R13148, EC 1.2.1.88). Catalysed by RHH-type transcriptional regulator, proline utilization regulon repressor / proline dehydrogenase / delta 1-pyrroline-5-carboxylate dehydrogenase: CEPID_02625.

[Further reactions]
(S)-1-Pyrroline-5-carboxylate <=> L-Proline. L-Proline + NAD+ <=> (S)-1-Pyrroline-5-carboxylate + NADH + H+ (R01248, EC 1.5.1.2). Catalysed by pyrroline-5-carboxylate reductase: proC.
L-Glutamate 5-semialdehyde => L-Glutamate. L-Glutamate 5-semialdehyde + NAD+ + H2O <=> L-Glutamate + NADH + H+ (R00245, EC 1.2.1.88). Catalysed by RHH-type transcriptional regulator, proline utilization regulon repressor / proline dehydrogenase / delta 1-pyrroline-5-carboxylate dehydrogenase: CEPID_02625.
(S)-1-Pyrroline-5-carboxylate => L-Glutamate. (S)-1-Pyrroline-5-carboxylate + NAD+ + 2 H2O <=> L-Glutamate + NADH + H+ (R00707, EC 1.2.1.88). Catalysed by RHH-type transcriptional regulator, proline utilization regulon repressor / proline dehydrogenase / delta 1-pyrroline-5-carboxylate dehydrogenase: CEPID_02625.
L-1-Pyrroline-3-hydroxy-5-carboxylate => Hydroxyproline. Hydroxyproline + NAD+ <=> L-1-Pyrroline-3-hydroxy-5-carboxylate + NADH + H+ (R03291, EC 1.5.1.2). Catalysed by pyrroline-5-carboxylate reductase: proC.
L-1-Pyrroline-3-hydroxy-5-carboxylate => Hydroxyproline. Hydroxyproline + NADP+ <=> L-1-Pyrroline-3-hydroxy-5-carboxylate + NADPH + H+ (R03293, EC 1.5.1.2). Catalysed by pyrroline-5-carboxylate reductase: proC.
L-4-Hydroxyglutamate semialdehyde => L-erythro-4-Hydroxyglutamate. L-erythro-4-Hydroxyglutamate + NADH + H+ <=> L-4-Hydroxyglutamate semialdehyde + NAD+ + H2O (R05051, EC 1.2.1.88). Catalysed by RHH-type transcriptional regulator, proline utilization regulon repressor / proline dehydrogenase / delta 1-pyrroline-5-carboxylate dehydrogenase: CEPID_02625.
L-1-Pyrroline-3-hydroxy-5-carboxylate => L-erythro-4-Hydroxyglutamate. L-1-Pyrroline-3-hydroxy-5-carboxylate + NAD+ + 2 H2O <=> L-erythro-4-Hydroxyglutamate + NADH + H+ (R04444, EC 1.2.1.88). Catalysed by RHH-type transcriptional regulator, proline utilization regulon repressor / proline dehydrogenase / delta 1-pyrroline-5-carboxylate dehydrogenase: CEPID_02625.
L-1-Pyrroline-3-hydroxy-5-carboxylate => L-erythro-4-Hydroxyglutamate. L-1-Pyrroline-3-hydroxy-5-carboxylate + NADP+ + 2 H2O <=> L-erythro-4-Hydroxyglutamate + NADPH + H+ (R04445, EC 1.2.1.88). Catalysed by RHH-type transcriptional regulator, proline utilization regulon repressor / proline dehydrogenase / delta 1-pyrroline-5-carboxylate dehydrogenase: CEPID_02625.

[Compounds on the reference map, across all species]
Peptide; S-Adenosyl-L-methionine; Pyruvate; L-Glutamate; Glyoxylate; L-Arginine; L-Ornithine; Urea; Putrescine; L-Proline; Agmatine; Sarcosine; p-Coumaroyl-CoA; Creatine; Spermidine; 4-Aminobutanoate; Feruloyl-CoA; 5-Aminopentanoate; N-Carbamoylputrescine; L-Aspartate 4-semialdehyde; Nitric oxide; 4-Aminobutyraldehyde; Guanidinoacetate; Spermine; D-Proline; Creatinine; Homocarnosine; 1,3-Diaminopropane; 4-Guanidinobutanoate; N-Carbamoylsarcosine; 5-Amino-2-oxopentanoic acid; S-Adenosylmethioninamine; Hydroxyproline; L-Glutamate 5-semialdehyde; N-Acetyl-L-glutamate 5-semialdehyde; Nopaline; Phosphocreatine; N-Methylhydantoin; 4-Guanidinobutanal; N-Acetylputrescine; 4-Acetamidobutanoate; 4-Guanidinobutanamide; Phosphoguanidinoacetate; L-Glutamyl 5-phosphate; N2-Succinyl-L-arginine; Norspermidine; N2-Succinyl-L-ornithine; 1-Pyrroline-2-carboxylate; 5-Guanidino-2-oxopentanoate; (S)-1-Pyrroline-5-carboxylate; Octopine; L-1-Pyrroline-3-hydroxy-5-carboxylate; trans-3-Hydroxy-L-proline; N-Succinyl-L-glutamate; N-Succinyl-L-glutamate 5-semialdehyde; N(omega)-Hydroxyarginine; N4-Acetylaminobutanal; L-4-Hydroxyglutamate semialdehyde; L-Arginine phosphate; (4R)-4-Hydroxy-2-oxoglutarate; L-erythro-4-Hydroxyglutamate; Feruloylputrescine; gamma-L-Glutamylputrescine; gamma-Glutamyl-gamma-aminobutyraldehyde; 4-(L-gamma-Glutamylamino)butanoate; Carboxyspermidine; Carboxynorspermidine; p-Coumaroylputrescine; cis-3-Hydroxy-L-proline; N1-(3-Aminopropyl)agmatine; N1-[(S)-3-amino-3-carboxypropyl]agmatine

This pathway is Arginine and proline metabolism - Corynebacterium epidermidicanis.
KEGG pathway cei00330
Class: Metabolism > Amino acid metabolism

[Modules complete in this genome]
Proline biosynthesis, glutamate => proline (M00015)
Proline degradation, proline => glutamate (M00970)

[Related pathways]
Citrate cycle (TCA cycle); Arginine biosynthesis; Alanine, aspartate and glutamate metabolism; Glycine, serine and threonine metabolism; Cysteine and methionine metabolism; Lysine degradation; beta-Alanine metabolism; D-Amino acid metabolism; Glutathione metabolism; Glyoxylate and dicarboxylate metabolism; Butanoate metabolism; Pantothenate and CoA biosynthesis
